Organism: Rattus norvegicus (translated from human by orthology)

Regulation collected from pathway and interaction resources:
A6JS67 acts on [this gene product] [HINT, HPRD, InnateDB, Lit-BM-17, PhosphoPoint; PMID 12492477, 32707033]
Lrrk2 inhibits [this gene product] [HINT, IntAct, Lit-BM-17, SIGNOR, iPTMnet; PMID 21850687, 24459295]
A6K6Z2 activates [this gene product] [SPIKE; PMID 18195003]
Myc (Myc proto-oncogene protein) activates [this gene product] [ACSN, Wang; PMID 12011429]
Rps6kc1 acts on [this gene product] [HINT, HPRD, PhosphoPoint; PMID 15750338]
Signalling regulators without a cited paper, each activates [this gene product]: Max, Nfe2l2, Tp53 [Wang]
Myc (Myc proto-oncogene protein) induces transcription of [this gene product] [DoRothEA-A, ExTRI, GEREDB, ORegAnno, RegNetwork, TRED, TRRUST, DoRothEA confidence A; PMID 12011429, 19408305]
A0A0G2JSI8 regulates transcription of [this gene product] [HTRIdb; PMID 20610535]
A6K6Z2 induces transcription of [this gene product] [ExTRI, NTNU.Curated, TFe, DoRothEA confidence A; PMID 18195003]
Nrf1 induces transcription of [this gene product] [ExTRI, TRRUST, DoRothEA confidence D; PMID 21051700]
Yy1 induces transcription of [this gene product] [ORegAnno, DoRothEA confidence D; PMID 22951020]
Binding partners, no direction known: [this gene product] [DIP, HINT, HPRD; PMID 25914057, 27238969, 29438714, 11591653]

Target: Prdx3
Identifier: A0A8I6A0U2